L-threonine biosynthesis in Rubripirellula reticaptiva

Class: Amino-acid biosynthesis. Proteins placed by automatic annotation (unreviewed entries).

Sub-pathway: L-threonine from L-aspartate
Step 1 of 5: aspartate kinase (EC 2.7.2.4). Genes: lysC (Poly59_42060, A0A5C6EQC6)
  L-aspartate + ATP = 4-phospho-L-aspartate + ADP [RHEA:23776]
Step 2 of 5: aspartate-semialdehyde dehydrogenase (EC 1.2.1.11). Genes: asd2 (Poly59_01960, A0A5C6FCC9)
  L-aspartate 4-semialdehyde + phosphate + NADP(+) = 4-phospho-L-aspartate + NADPH + H(+) [RHEA:24284]
